L-arginine degradation via AST pathway in Vibrio ziniensis

Class: Amino-acid degradation. Proteins placed by automatic annotation (unreviewed entries).

Sub-pathway: L-glutamate and succinate from L-arginine
Step 2 of 5: N-succinylarginine dihydrolase (EC 3.5.3.23). Genes: astB (G5S32_18280, A0A6G7CPI1)
  N(2)-succinyl-L-arginine + 2 H2O + 2 H(+) = N(2)-succinyl-L-ornithine + 2 NH4(+) + CO2 [RHEA:19533]
Step 4 of 5: succinylglutamate-semialdehyde dehydrogenase (EC 1.2.1.71). Genes: astD (G5S32_01260, A0A6G7CF11)
  N-succinyl-L-glutamate 5-semialdehyde + NAD(+) + H2O = N-succinyl-L-glutamate + NADH + 2 H(+) [RHEA:10812]
Step 5 of 5: succinylglutamate desuccinylase (EC 3.5.1.96). Genes: astE (G5S32_06050, A0A6G7CHN5), astE (G5S32_18275, A0A6G7CP57)
  N-succinyl-L-glutamate + H2O = L-glutamate + succinate [RHEA:15169]
